EMBL GEMs Anaerobacillus alkalilacustris DSM 18345: Nitrogen metabolism
Organism: Anaerobacillus alkalilacustris DSM 18345
7 reactions and 4 genes.
The model file names no subsystems; reactions are grouped by the subsystem or pathway that their identifiers have in BiGG, VMH, KEGG or MetaCyc, so a group may be only a fragment of its pathway.

1. Allantoinase, EC 3.5.2.5
   Allantoin + H2O => Allantoate + H+  (cytosol)
   Genes: WP_071310332.1

2. Nitric oxide dioxygenase, EC 1.14.12.17
   Nicotinamide adenine dinucleotide - reduced + 2 Nitric oxide + 2 O2 => H+ + Nicotinamide adenine dinucleotide + 2 Nitrate  (cytosol)
   Genes: WP_071307924.1

3. Nitric oxide dioxygenase, EC 1.14.12.17
   Nicotinamide adenine dinucleotide phosphate - reduced + 2 Nitric oxide + 2 O2 => H+ + Nicotinamide adenine dinucleotide phosphate + 2 Nitrate  (cytosol)
   Genes: WP_071307924.1

4. Ferredoxin-Nitrite Reductase, EC 1.7.7.1
   8 H+ + Nitrite + 6 Reduced ferredoxin => 2 H2O + Ammonium + 6 Oxidized ferredoxin  (cytosol)
   Genes: WP_071309583.1

5. Nitrite Reductase (Ubiquinole-8, periplasm)
   3 Ubiquinol-8 [cytosol] + 2 H+ [periplasm] + Nitrite [periplasm] => 3 Ubiquinone-8 [cytosol] + 2 H2O [periplasm] + Ammonium [periplasm]

6. Nitrite Reductase (Menaquinole-8, periplasm)
   3 Menaquinol 8 [cytosol] + 2 H+ [periplasm] + Nitrite [periplasm] => 3 Menaquinone 8 [cytosol] + 2 H2O [periplasm] + Ammonium [periplasm]

7. Ureidoglycolate hydrolase, EC 3.5.3.19
   2 H+ + H2O + (-)-Ureidoglycolate => CO2 + Glyoxylate + 2 Ammonium  (cytosol)
   Genes: WP_071310326.1